ONIVA05G01580 targets (part 7 of 7)
Oryza nivara, PlantRegMap

Method: promoter scan with the factor's binding motif, no further support

Genes with the motif in their promoter, continued:
ONIVA10G08850 ONIVA10G08860 ONIVA10G08890 ONIVA10G08900 ONIVA10G08920 ONIVA10G08950 ONIVA10G08960 ONIVA10G08970 ONIVA10G09010 ONIVA10G09020 ONIVA10G09040 ONIVA10G09050 ONIVA10G09080 ONIVA10G09100 ONIVA10G09110 ONIVA10G09120 ONIVA10G09130 ONIVA10G09140 ONIVA10G09180 ONIVA10G09190 ONIVA10G09200 ONIVA10G09210 ONIVA10G09220 ONIVA10G09230 ONIVA10G09260
ONIVA10G09280 ONIVA10G09290 ONIVA10G09310 ONIVA10G09350 ONIVA10G09370 ONIVA10G09390 ONIVA10G09440 ONIVA10G09450 ONIVA10G09460 ONIVA10G09490 ONIVA10G09530 ONIVA10G09540 ONIVA10G09650 ONIVA10G09660 ONIVA10G09670 ONIVA10G09690 ONIVA10G09700 ONIVA10G09730 ONIVA10G09740 ONIVA10G09800 ONIVA10G09810 ONIVA10G09820 ONIVA10G09860 ONIVA10G09870 ONIVA10G09880
ONIVA10G09920 ONIVA10G09930 ONIVA10G09970 ONIVA10G10150 ONIVA10G10220 ONIVA10G10230 ONIVA10G10350 ONIVA10G10370 ONIVA10G10530 ONIVA10G10570 ONIVA10G10620 ONIVA10G10670 ONIVA10G10680 ONIVA10G10700 ONIVA10G10710 ONIVA10G10740 ONIVA10G10750 ONIVA10G10760 ONIVA10G10820 ONIVA10G10830 ONIVA10G10840 ONIVA10G10860 ONIVA10G10870 ONIVA10G10880 ONIVA10G10900
ONIVA10G10970 ONIVA10G10980 ONIVA10G11000 ONIVA10G11010 ONIVA10G11180 ONIVA10G11210 ONIVA10G11240 ONIVA10G11260 ONIVA10G11440 ONIVA10G11480 ONIVA10G11510 ONIVA10G11520 ONIVA10G11570 ONIVA10G11600 ONIVA10G11620 ONIVA10G11650 ONIVA10G11660 ONIVA10G11670 ONIVA10G11680 ONIVA10G11690 ONIVA10G11730 ONIVA10G11740 ONIVA10G11760 ONIVA10G11830 ONIVA10G11840
ONIVA10G11850 ONIVA10G11860 ONIVA10G11870 ONIVA10G11880 ONIVA10G11920 ONIVA10G11980 ONIVA10G11990 ONIVA10G12000 ONIVA10G12040 ONIVA10G12050 ONIVA10G12060 ONIVA10G12090 ONIVA10G12120 ONIVA10G12180 ONIVA10G12200 ONIVA10G12210 ONIVA10G12260 ONIVA10G12320 ONIVA10G12340 ONIVA10G12350 ONIVA10G12380 ONIVA10G12390 ONIVA10G12440 ONIVA10G12460 ONIVA10G12480
ONIVA10G12490 ONIVA10G12520 ONIVA10G12540 ONIVA10G12560 ONIVA10G12580 ONIVA10G12630 ONIVA10G12640 ONIVA10G12650 ONIVA10G12660 ONIVA10G12670 ONIVA10G12680 ONIVA10G12700 ONIVA10G12730 ONIVA10G12790 ONIVA10G12830 ONIVA10G12840 ONIVA10G12860 ONIVA10G12870 ONIVA10G12930 ONIVA10G12940 ONIVA10G12950 ONIVA10G13010 ONIVA10G13040 ONIVA10G13050 ONIVA10G13080
ONIVA10G13100 ONIVA10G13110 ONIVA10G13120 ONIVA10G13170 ONIVA10G13180 ONIVA10G13200 ONIVA10G13220 ONIVA10G13230 ONIVA10G13250 ONIVA10G13260 ONIVA10G13270 ONIVA10G13340 ONIVA10G13350 ONIVA10G13440 ONIVA10G13450 ONIVA10G13460 ONIVA10G13490 ONIVA10G13500 ONIVA10G13520 ONIVA10G13540 ONIVA10G13560 ONIVA10G13570 ONIVA10G13600 ONIVA10G13640 ONIVA10G13650
ONIVA10G13700 ONIVA10G13730 ONIVA10G13780 ONIVA10G13790 ONIVA10G13830 ONIVA10G13850 ONIVA10G13880 ONIVA10G13920 ONIVA10G13930 ONIVA10G13940 ONIVA10G13960 ONIVA10G14010 ONIVA10G14020 ONIVA10G14030 ONIVA10G14040 ONIVA10G14060 ONIVA10G14100 ONIVA10G14120 ONIVA10G14140 ONIVA10G14180 ONIVA10G14200 ONIVA10G14210 ONIVA10G14220 ONIVA10G14270 ONIVA10G14310
ONIVA10G14380 ONIVA10G14390 ONIVA10G14410 ONIVA10G14430 ONIVA10G14440 ONIVA10G14450 ONIVA10G14480 ONIVA10G14510 ONIVA10G14540 ONIVA10G14560 ONIVA10G14570 ONIVA10G14600 ONIVA10G14670 ONIVA10G14700 ONIVA10G14710 ONIVA10G14720 ONIVA10G14730 ONIVA10G14770 ONIVA10G14790 ONIVA10G14800 ONIVA10G14810 ONIVA10G14820 ONIVA10G14870 ONIVA10G14900 ONIVA10G14910
ONIVA10G15010 ONIVA10G15040 ONIVA10G15100 ONIVA10G15150 ONIVA10G15230 ONIVA10G15250 ONIVA10G15290 ONIVA10G15330 ONIVA10G15360 ONIVA10G15390 ONIVA10G15400 ONIVA10G15490 ONIVA10G15530 ONIVA10G15560 ONIVA10G15610 ONIVA10G15670 ONIVA10G15730 ONIVA10G15780 ONIVA10G15800 ONIVA10G15810 ONIVA10G15860 ONIVA10G15910 ONIVA10G15960 ONIVA10G15970 ONIVA10G16010
ONIVA10G16060 ONIVA10G16070 ONIVA10G16120 ONIVA10G16130 ONIVA10G16140 ONIVA10G16160 ONIVA10G16170 ONIVA10G16190 ONIVA10G16210 ONIVA10G16240 ONIVA10G16250 ONIVA10G16270 ONIVA10G16280 ONIVA10G16300 ONIVA10G16310 ONIVA10G16340 ONIVA10G16360 ONIVA10G16370 ONIVA10G16380 ONIVA10G16450 ONIVA10G16490 ONIVA10G16510 ONIVA10G16540 ONIVA10G16570 ONIVA10G16610
ONIVA10G16650 ONIVA10G16660 ONIVA10G16680 ONIVA10G16730 ONIVA10G16800 ONIVA10G16810 ONIVA10G16830 ONIVA10G16850 ONIVA10G16860 ONIVA10G16880 ONIVA10G16940 ONIVA10G17030 ONIVA10G17040 ONIVA10G17140 ONIVA10G17160 ONIVA10G17200 ONIVA10G17210 ONIVA10G17220 ONIVA10G17230 ONIVA10G17240 ONIVA10G17280 ONIVA10G17300 ONIVA10G17330 ONIVA10G17340 ONIVA10G17370
ONIVA10G17400 ONIVA10G17450 ONIVA10G17470 ONIVA10G17490 ONIVA10G17500 ONIVA10G17540 ONIVA10G17580 ONIVA10G17590 ONIVA10G17600 ONIVA10G17620 ONIVA10G17660 ONIVA10G17670 ONIVA10G17760 ONIVA10G17820 ONIVA10G17840 ONIVA10G17850 ONIVA10G17990 ONIVA10G18090 ONIVA10G18110 ONIVA10G18120 ONIVA10G18130 ONIVA10G18170 ONIVA10G18180 ONIVA10G18190 ONIVA10G18200
ONIVA10G18210 ONIVA10G18220 ONIVA10G18290 ONIVA10G18350 ONIVA10G18390 ONIVA10G18430 ONIVA10G18460 ONIVA10G18580 ONIVA10G18590 ONIVA10G18600 ONIVA10G18660 ONIVA10G18700 ONIVA10G18850 ONIVA10G18860 ONIVA10G18910 ONIVA10G18930 ONIVA10G18940 ONIVA10G18980 ONIVA10G19010 ONIVA10G19020 ONIVA10G19030 ONIVA10G19040 ONIVA10G19050 ONIVA10G19090 ONIVA10G19100
ONIVA10G19150 ONIVA10G19210 ONIVA10G19230 ONIVA10G19240 ONIVA10G19260 ONIVA10G19270 ONIVA10G19290 ONIVA10G19300 ONIVA10G19320 ONIVA10G19330 ONIVA10G19340 ONIVA10G19370 ONIVA10G19400 ONIVA10G19440 ONIVA10G19460 ONIVA10G19550 ONIVA10G19560 ONIVA10G19590 ONIVA10G19610 ONIVA10G19630 ONIVA10G19650 ONIVA10G19690 ONIVA10G19710 ONIVA10G19720 ONIVA10G19730
ONIVA10G19780 ONIVA10G19800 ONIVA10G19840 ONIVA10G19850 ONIVA10G19860 ONIVA10G19870 ONIVA10G19880 ONIVA10G19890 ONIVA10G19900 ONIVA10G19920 ONIVA10G19950 ONIVA10G19980 ONIVA10G19990 ONIVA10G20010 ONIVA10G20030 ONIVA10G20050 ONIVA10G20080 ONIVA10G20090 ONIVA10G20100 ONIVA10G20200 ONIVA10G20210 ONIVA10G20220 ONIVA10G20240 ONIVA10G20260 ONIVA10G20380
ONIVA10G20410 ONIVA10G20420 ONIVA10G20430 ONIVA10G20450 ONIVA10G20460 ONIVA10G20480 ONIVA10G20490 ONIVA10G20500 ONIVA10G20510 ONIVA10G20520 ONIVA10G20570 ONIVA10G20580 ONIVA10G20600 ONIVA10G20620 ONIVA10G20650 ONIVA10G20670 ONIVA10G20720 ONIVA10G20740 ONIVA10G20750 ONIVA10G20760 ONIVA10G20770 ONIVA10G20790 ONIVA10G20810 ONIVA10G20840 ONIVA10G20900
ONIVA10G20910 ONIVA10G20960 ONIVA10G20970 ONIVA10G20980 ONIVA10G20990 ONIVA10G21000 ONIVA10G21010 ONIVA10G21070 ONIVA10G21080 ONIVA10G21090 ONIVA10G21100 ONIVA10G21140 ONIVA10G21160 ONIVA10G21180 ONIVA10G21190 ONIVA10G21250 ONIVA10G21260 ONIVA10G21280 ONIVA10G21290 ONIVA10G21360 ONIVA10G21380 ONIVA10G21400 ONIVA10G21420 ONIVA10G21430 ONIVA10G21440
ONIVA10G21450 ONIVA10G21490 ONIVA10G21500 ONIVA10G21530 ONIVA10G21550 ONIVA10G21590 ONIVA10G21600 ONIVA10G21620 ONIVA10G21630 ONIVA10G21730 ONIVA10G21770 ONIVA10G21790 ONIVA10G21800 ONIVA10G21820 ONIVA10G21830 ONIVA10G21840 ONIVA10G21850 ONIVA10G21860 ONIVA10G21870 ONIVA10G21910 ONIVA10G21940 ONIVA10G21980 ONIVA10G22000 ONIVA10G22010 ONIVA10G22020
ONIVA10G22040 ONIVA10G22060 ONIVA10G22070 ONIVA10G22090 ONIVA10G22110 ONIVA10G22120 ONIVA10G22130 ONIVA10G22170 ONIVA11G00030 ONIVA11G00040 ONIVA11G00100 ONIVA11G00110 ONIVA11G00130 ONIVA11G00140 ONIVA11G00160 ONIVA11G00210 ONIVA11G00230 ONIVA11G00280 ONIVA11G00290 ONIVA11G00330 ONIVA11G00340 ONIVA11G00350 ONIVA11G00360 ONIVA11G00370 ONIVA11G00400
ONIVA11G00420 ONIVA11G00450 ONIVA11G00460 ONIVA11G00470 ONIVA11G00480 ONIVA11G00500 ONIVA11G00510 ONIVA11G00570 ONIVA11G00580 ONIVA11G00620 ONIVA11G00640 ONIVA11G00650 ONIVA11G00680 ONIVA11G00700 ONIVA11G00710 ONIVA11G00730 ONIVA11G00750 ONIVA11G00800 ONIVA11G00840 ONIVA11G00860 ONIVA11G00870 ONIVA11G00910 ONIVA11G00940 ONIVA11G00950 ONIVA11G00980
ONIVA11G01010 ONIVA11G01030 ONIVA11G01050 ONIVA11G01070 ONIVA11G01100 ONIVA11G01110 ONIVA11G01190 ONIVA11G01250 ONIVA11G01320 ONIVA11G01330 ONIVA11G01370 ONIVA11G01380 ONIVA11G01410 ONIVA11G01420 ONIVA11G01430 ONIVA11G01450 ONIVA11G01470 ONIVA11G01500 ONIVA11G01550 ONIVA11G01560 ONIVA11G01580 ONIVA11G01620 ONIVA11G01690 ONIVA11G01700 ONIVA11G01710
ONIVA11G01730 ONIVA11G01750 ONIVA11G01790 ONIVA11G01800 ONIVA11G01810 ONIVA11G01820 ONIVA11G01830 ONIVA11G01860 ONIVA11G01870 ONIVA11G01880 ONIVA11G01890 ONIVA11G01900 ONIVA11G01910 ONIVA11G01920 ONIVA11G01940 ONIVA11G01960 ONIVA11G01970 ONIVA11G02020 ONIVA11G02040 ONIVA11G02140 ONIVA11G02180 ONIVA11G02200 ONIVA11G02260 ONIVA11G02280 ONIVA11G02290
ONIVA11G02300 ONIVA11G02320 ONIVA11G02340 ONIVA11G02370 ONIVA11G02420 ONIVA11G02430 ONIVA11G02440 ONIVA11G02460 ONIVA11G02470 ONIVA11G02570 ONIVA11G02780 ONIVA11G02880 ONIVA11G02930 ONIVA11G02950 ONIVA11G02970 ONIVA11G03000 ONIVA11G03010 ONIVA11G03020 ONIVA11G03040 ONIVA11G03060 ONIVA11G03100 ONIVA11G03130 ONIVA11G03150 ONIVA11G03180 ONIVA11G03210
ONIVA11G03220 ONIVA11G03240 ONIVA11G03260 ONIVA11G03280 ONIVA11G03290 ONIVA11G03310 ONIVA11G03420 ONIVA11G03430 ONIVA11G03450 ONIVA11G03510 ONIVA11G03520 ONIVA11G03530 ONIVA11G03560 ONIVA11G03580 ONIVA11G03630 ONIVA11G03650 ONIVA11G03670 ONIVA11G03680 ONIVA11G03690 ONIVA11G03700 ONIVA11G03710 ONIVA11G03750 ONIVA11G03820 ONIVA11G03830 ONIVA11G03910
ONIVA11G03920 ONIVA11G03940 ONIVA11G03960 ONIVA11G03980 ONIVA11G04010 ONIVA11G04030 ONIVA11G04040 ONIVA11G04090 ONIVA11G04200 ONIVA11G04210 ONIVA11G04240 ONIVA11G04280 ONIVA11G04290 ONIVA11G04340 ONIVA11G04350 ONIVA11G04380 ONIVA11G04400 ONIVA11G04420 ONIVA11G04450 ONIVA11G04510 ONIVA11G04520 ONIVA11G04540 ONIVA11G04580 ONIVA11G04600 ONIVA11G04620
ONIVA11G04650 ONIVA11G04670 ONIVA11G04780 ONIVA11G04800 ONIVA11G04820 ONIVA11G04870 ONIVA11G04890 ONIVA11G04900 ONIVA11G04910 ONIVA11G04930 ONIVA11G04950 ONIVA11G04980 ONIVA11G05020 ONIVA11G05040 ONIVA11G05060 ONIVA11G05070 ONIVA11G05080 ONIVA11G05100 ONIVA11G05170 ONIVA11G05180 ONIVA11G05200 ONIVA11G05210 ONIVA11G05220 ONIVA11G05260 ONIVA11G05310
ONIVA11G05420 ONIVA11G05440 ONIVA11G05490 ONIVA11G05500 ONIVA11G05720 ONIVA11G05760 ONIVA11G05770 ONIVA11G05790 ONIVA11G05840 ONIVA11G05860 ONIVA11G05870 ONIVA11G05940 ONIVA11G05970 ONIVA11G05990 ONIVA11G06000 ONIVA11G06080 ONIVA11G06120 ONIVA11G06130 ONIVA11G06140 ONIVA11G06150 ONIVA11G06160 ONIVA11G06180 ONIVA11G06190 ONIVA11G06230 ONIVA11G06250
ONIVA11G06280 ONIVA11G06310 ONIVA11G06340 ONIVA11G06350 ONIVA11G06370 ONIVA11G06490 ONIVA11G06510 ONIVA11G06550 ONIVA11G06560 ONIVA11G06590 ONIVA11G06610 ONIVA11G06660 ONIVA11G06670 ONIVA11G06690 ONIVA11G06730 ONIVA11G06740 ONIVA11G06750 ONIVA11G06780 ONIVA11G06790 ONIVA11G06800 ONIVA11G06840 ONIVA11G06850 ONIVA11G06900 ONIVA11G06910 ONIVA11G06920
ONIVA11G06930 ONIVA11G06950 ONIVA11G06960 ONIVA11G06990 ONIVA11G07090 ONIVA11G07110 ONIVA11G07120 ONIVA11G07190 ONIVA11G07200 ONIVA11G07210 ONIVA11G07230 ONIVA11G07390 ONIVA11G07440 ONIVA11G07510 ONIVA11G07550 ONIVA11G07610 ONIVA11G07660 ONIVA11G07750 ONIVA11G07800 ONIVA11G07810 ONIVA11G07820 ONIVA11G07830 ONIVA11G07870 ONIVA11G07910 ONIVA11G07950
ONIVA11G08010 ONIVA11G08030 ONIVA11G08050 ONIVA11G08060 ONIVA11G08080 ONIVA11G08120 ONIVA11G08140 ONIVA11G08150 ONIVA11G08160 ONIVA11G08170 ONIVA11G08180 ONIVA11G08190 ONIVA11G08220 ONIVA11G08230 ONIVA11G08260 ONIVA11G08270 ONIVA11G08290 ONIVA11G08330 ONIVA11G08360 ONIVA11G08370 ONIVA11G08400 ONIVA11G08440 ONIVA11G08450 ONIVA11G08460 ONIVA11G08470
ONIVA11G08530 ONIVA11G08570 ONIVA11G08580 ONIVA11G08640 ONIVA11G08710 ONIVA11G08760 ONIVA11G08770 ONIVA11G08780 ONIVA11G08790 ONIVA11G08810 ONIVA11G08850 ONIVA11G08900 ONIVA11G08930 ONIVA11G08980 ONIVA11G09010 ONIVA11G09040 ONIVA11G09090 ONIVA11G09120 ONIVA11G09160 ONIVA11G09200 ONIVA11G09220 ONIVA11G09230 ONIVA11G09240 ONIVA11G09290 ONIVA11G09390
ONIVA11G09400 ONIVA11G09410 ONIVA11G09470 ONIVA11G09490 ONIVA11G09500 ONIVA11G09540 ONIVA11G09600 ONIVA11G09630 ONIVA11G09670 ONIVA11G09750 ONIVA11G09800 ONIVA11G09840 ONIVA11G09880 ONIVA11G09890 ONIVA11G09950 ONIVA11G09980 ONIVA11G10030 ONIVA11G10040 ONIVA11G10110 ONIVA11G10130 ONIVA11G10150 ONIVA11G10160 ONIVA11G10210 ONIVA11G10220 ONIVA11G10250
ONIVA11G10270 ONIVA11G10300 ONIVA11G10320 ONIVA11G10330 ONIVA11G10410 ONIVA11G10530 ONIVA11G10540 ONIVA11G10580 ONIVA11G10590 ONIVA11G10600 ONIVA11G10620 ONIVA11G10630 ONIVA11G10740 ONIVA11G10760 ONIVA11G10770 ONIVA11G10790 ONIVA11G10800 ONIVA11G10810 ONIVA11G10820 ONIVA11G10850 ONIVA11G10880 ONIVA11G10890 ONIVA11G10910 ONIVA11G10920 ONIVA11G10950
ONIVA11G10980 ONIVA11G10990 ONIVA11G11050 ONIVA11G11060 ONIVA11G11070 ONIVA11G11100 ONIVA11G11110 ONIVA11G11130 ONIVA11G11150 ONIVA11G11200 ONIVA11G11220 ONIVA11G11230 ONIVA11G11250 ONIVA11G11270 ONIVA11G11300 ONIVA11G11410 ONIVA11G11450 ONIVA11G11460 ONIVA11G11470 ONIVA11G11540 ONIVA11G11550 ONIVA11G11580 ONIVA11G11600 ONIVA11G11610 ONIVA11G11620
ONIVA11G11760 ONIVA11G11770 ONIVA11G11800 ONIVA11G11900 ONIVA11G12040 ONIVA11G12050 ONIVA11G12060 ONIVA11G12070 ONIVA11G12140 ONIVA11G12160 ONIVA11G12220 ONIVA11G12260 ONIVA11G12280 ONIVA11G12290 ONIVA11G12310 ONIVA11G12320 ONIVA11G12330 ONIVA11G12340 ONIVA11G12380 ONIVA11G12400 ONIVA11G12420 ONIVA11G12440 ONIVA11G12500 ONIVA11G12510 ONIVA11G12580
ONIVA11G12630 ONIVA11G12650 ONIVA11G12660 ONIVA11G12700 ONIVA11G12710 ONIVA11G12720 ONIVA11G12730 ONIVA11G12740 ONIVA11G12750 ONIVA11G12770 ONIVA11G12780 ONIVA11G12850 ONIVA11G12890 ONIVA11G12900 ONIVA11G12910 ONIVA11G12930 ONIVA11G12960 ONIVA11G12990 ONIVA11G13000 ONIVA11G13020 ONIVA11G13110 ONIVA11G13130 ONIVA11G13140 ONIVA11G13180 ONIVA11G13190
ONIVA11G13200 ONIVA11G13300 ONIVA11G13370 ONIVA11G13430 ONIVA11G13480 ONIVA11G13510 ONIVA11G13530 ONIVA11G13540 ONIVA11G13590 ONIVA11G13610 ONIVA11G13620 ONIVA11G13630 ONIVA11G13720 ONIVA11G13750 ONIVA11G13770 ONIVA11G13820 ONIVA11G13830 ONIVA11G13860 ONIVA11G13890 ONIVA11G13980 ONIVA11G14020 ONIVA11G14030 ONIVA11G14050 ONIVA11G14130 ONIVA11G14140
ONIVA11G14150 ONIVA11G14190 ONIVA11G14200 ONIVA11G14270 ONIVA11G14330 ONIVA11G14350 ONIVA11G14390 ONIVA11G14440 ONIVA11G14450 ONIVA11G14460 ONIVA11G14470 ONIVA11G14480 ONIVA11G14540 ONIVA11G14640 ONIVA11G14660 ONIVA11G14680 ONIVA11G14690 ONIVA11G14730 ONIVA11G14820 ONIVA11G14830 ONIVA11G14840 ONIVA11G14880 ONIVA11G14890 ONIVA11G14910 ONIVA11G14920
ONIVA11G14930 ONIVA11G14980 ONIVA11G15030 ONIVA11G15040 ONIVA11G15050 ONIVA11G15070 ONIVA11G15080 ONIVA11G15090 ONIVA11G15150 ONIVA11G15210 ONIVA11G15240 ONIVA11G15310 ONIVA11G15360 ONIVA11G15400 ONIVA11G15410 ONIVA11G15420 ONIVA11G15520 ONIVA11G15540 ONIVA11G15560 ONIVA11G15570 ONIVA11G15580 ONIVA11G15590 ONIVA11G15610 ONIVA11G15620 ONIVA11G15630
ONIVA11G15640 ONIVA11G15670 ONIVA11G15680 ONIVA11G15690 ONIVA11G15730 ONIVA11G15740 ONIVA11G15760 ONIVA11G15770 ONIVA11G15780 ONIVA11G15800 ONIVA11G15820 ONIVA11G15830 ONIVA11G15890 ONIVA11G15910 ONIVA11G15930 ONIVA11G15960 ONIVA11G16000 ONIVA11G16010 ONIVA11G16020 ONIVA11G16030 ONIVA11G16040 ONIVA11G16050 ONIVA11G16060 ONIVA11G16110 ONIVA11G16140
ONIVA11G16150 ONIVA11G16160 ONIVA11G16170 ONIVA11G16180 ONIVA11G16200 ONIVA11G16210 ONIVA11G16220 ONIVA11G16230 ONIVA11G16330 ONIVA11G16350 ONIVA11G16400 ONIVA11G16440 ONIVA11G16500 ONIVA11G16510 ONIVA11G16540 ONIVA11G16560 ONIVA11G16600 ONIVA11G16610 ONIVA11G16650 ONIVA11G16660 ONIVA11G16680 ONIVA11G16690 ONIVA11G16700 ONIVA11G16710 ONIVA11G16720
ONIVA11G16730 ONIVA11G16740 ONIVA11G16790 ONIVA11G16800 ONIVA11G16810 ONIVA11G16840 ONIVA11G16860 ONIVA11G16880 ONIVA11G16910 ONIVA11G17040 ONIVA11G17050 ONIVA11G17120 ONIVA11G17240 ONIVA11G17270 ONIVA11G17300 ONIVA11G17310 ONIVA11G17320 ONIVA11G17350 ONIVA11G17390 ONIVA11G17410 ONIVA11G17420 ONIVA11G17440 ONIVA11G17470 ONIVA11G17490 ONIVA11G17540
ONIVA11G17550 ONIVA11G17560 ONIVA11G17580 ONIVA11G17650 ONIVA11G17690 ONIVA11G17710 ONIVA11G17720 ONIVA11G17750 ONIVA11G17850 ONIVA11G17860 ONIVA11G17880 ONIVA11G17890 ONIVA11G17910 ONIVA11G17920 ONIVA11G17980 ONIVA11G18000 ONIVA11G18020 ONIVA11G18030 ONIVA11G18050 ONIVA11G18070 ONIVA11G18080 ONIVA11G18090 ONIVA11G18110 ONIVA11G18140 ONIVA11G18200
ONIVA11G18270 ONIVA11G18280 ONIVA11G18300 ONIVA11G18310 ONIVA11G18320 ONIVA11G18330 ONIVA11G18400 ONIVA11G18430 ONIVA11G18460 ONIVA11G18470 ONIVA11G18480 ONIVA11G18500 ONIVA11G18520 ONIVA11G18530 ONIVA11G18550 ONIVA11G18590 ONIVA11G18610 ONIVA11G18640 ONIVA11G18760 ONIVA11G18770 ONIVA11G18840 ONIVA11G18860 ONIVA11G18870 ONIVA11G18940 ONIVA11G19000
ONIVA11G19020 ONIVA11G19100 ONIVA11G19120 ONIVA11G19130 ONIVA11G19150 ONIVA11G19170 ONIVA11G19180 ONIVA11G19190 ONIVA11G19200 ONIVA11G19300 ONIVA11G19330 ONIVA11G19360 ONIVA11G19480 ONIVA11G19560 ONIVA11G19580 ONIVA11G19620 ONIVA11G19630 ONIVA11G19650 ONIVA11G19660 ONIVA11G19680 ONIVA11G19700 ONIVA11G19780 ONIVA11G19850 ONIVA11G19880 ONIVA11G19980
ONIVA11G19990 ONIVA11G20000 ONIVA11G20030 ONIVA11G20090 ONIVA11G20260 ONIVA11G20310 ONIVA11G20340 ONIVA11G20480 ONIVA11G20490 ONIVA11G20610 ONIVA11G20620 ONIVA11G20640 ONIVA11G20650 ONIVA11G20690 ONIVA11G20700 ONIVA11G20710 ONIVA11G20720 ONIVA11G20790 ONIVA11G20830 ONIVA11G20880 ONIVA11G20910 ONIVA11G20990 ONIVA11G21010 ONIVA11G21030 ONIVA11G21100
ONIVA11G21120 ONIVA11G21130 ONIVA11G21170 ONIVA11G21180 ONIVA11G21190 ONIVA11G21210 ONIVA11G21220 ONIVA11G21240 ONIVA11G21290 ONIVA11G21300 ONIVA11G21320 ONIVA11G21340 ONIVA11G21350 ONIVA11G21360 ONIVA11G21410 ONIVA11G21440 ONIVA11G21550 ONIVA11G21620 ONIVA11G21630 ONIVA11G21650 ONIVA11G21700 ONIVA11G21740 ONIVA11G21760 ONIVA11G21800 ONIVA11G21840
ONIVA11G21920 ONIVA11G21950 ONIVA11G21980 ONIVA11G22020 ONIVA11G22030 ONIVA11G22100 ONIVA11G22160 ONIVA11G22180 ONIVA11G22190 ONIVA11G22220 ONIVA11G22230 ONIVA11G22270 ONIVA11G22450 ONIVA11G22530 ONIVA11G22550 ONIVA11G22570 ONIVA11G22600 ONIVA11G22610 ONIVA11G22620 ONIVA11G22640 ONIVA11G22650 ONIVA11G22660 ONIVA11G22720 ONIVA11G22750 ONIVA11G22900
ONIVA11G23040 ONIVA11G23060 ONIVA11G23070 ONIVA11G23110 ONIVA11G23150 ONIVA11G23160 ONIVA11G23170 ONIVA11G23200 ONIVA11G23240 ONIVA11G23270 ONIVA11G23280 ONIVA11G23300 ONIVA11G23320 ONIVA11G23340 ONIVA11G23370 ONIVA11G23390 ONIVA11G23400 ONIVA12G00070 ONIVA12G00130 ONIVA12G00140 ONIVA12G00150 ONIVA12G00160 ONIVA12G00180 ONIVA12G00200 ONIVA12G00220
ONIVA12G00250 ONIVA12G00260 ONIVA12G00300 ONIVA12G00380 ONIVA12G00420 ONIVA12G00460 ONIVA12G00500 ONIVA12G00520 ONIVA12G00560 ONIVA12G00580 ONIVA12G00700 ONIVA12G00720 ONIVA12G00750 ONIVA12G00780 ONIVA12G00800 ONIVA12G00820 ONIVA12G00930 ONIVA12G00940 ONIVA12G00980 ONIVA12G00990 ONIVA12G01000 ONIVA12G01010 ONIVA12G01030 ONIVA12G01040 ONIVA12G01050
ONIVA12G01060 ONIVA12G01090 ONIVA12G01120 ONIVA12G01190 ONIVA12G01200 ONIVA12G01220 ONIVA12G01230 ONIVA12G01260 ONIVA12G01330 ONIVA12G01360 ONIVA12G01380 ONIVA12G01490 ONIVA12G01540 ONIVA12G01550 ONIVA12G01640 ONIVA12G01650 ONIVA12G01680 ONIVA12G01740 ONIVA12G01770 ONIVA12G01790 ONIVA12G01870 ONIVA12G01880 ONIVA12G01980 ONIVA12G01990 ONIVA12G02040
ONIVA12G02120 ONIVA12G02190 ONIVA12G02210 ONIVA12G02250 ONIVA12G02270 ONIVA12G02280 ONIVA12G02310 ONIVA12G02370 ONIVA12G02390 ONIVA12G02400 ONIVA12G02440 ONIVA12G02450 ONIVA12G02490 ONIVA12G02500 ONIVA12G02510 ONIVA12G02560 ONIVA12G02590 ONIVA12G02600 ONIVA12G02610 ONIVA12G02620 ONIVA12G02630 ONIVA12G02660 ONIVA12G02680 ONIVA12G02700 ONIVA12G02710
ONIVA12G02780 ONIVA12G02830 ONIVA12G02970 ONIVA12G02990 ONIVA12G03050 ONIVA12G03070 ONIVA12G03080 ONIVA12G03130 ONIVA12G03140 ONIVA12G03150 ONIVA12G03160 ONIVA12G03170 ONIVA12G03180 ONIVA12G03190 ONIVA12G03230 ONIVA12G03270 ONIVA12G03280 ONIVA12G03340 ONIVA12G03390 ONIVA12G03410 ONIVA12G03420 ONIVA12G03430 ONIVA12G03440 ONIVA12G03450 ONIVA12G03490
ONIVA12G03500 ONIVA12G03510 ONIVA12G03530 ONIVA12G03610 ONIVA12G03630 ONIVA12G03640 ONIVA12G03660 ONIVA12G03670 ONIVA12G03690 ONIVA12G03710 ONIVA12G03720 ONIVA12G03770 ONIVA12G03790 ONIVA12G03820 ONIVA12G03830 ONIVA12G03850 ONIVA12G03870 ONIVA12G03890 ONIVA12G03910 ONIVA12G03930 ONIVA12G03960 ONIVA12G04010 ONIVA12G04030 ONIVA12G04060 ONIVA12G04080
ONIVA12G04090 ONIVA12G04110 ONIVA12G04130 ONIVA12G04180 ONIVA12G04190 ONIVA12G04210 ONIVA12G04240 ONIVA12G04290 ONIVA12G04320 ONIVA12G04330 ONIVA12G04340 ONIVA12G04380 ONIVA12G04400 ONIVA12G04430 ONIVA12G04440 ONIVA12G04460 ONIVA12G04470 ONIVA12G04480 ONIVA12G04540 ONIVA12G04590 ONIVA12G04620 ONIVA12G04660 ONIVA12G04690 ONIVA12G04720 ONIVA12G04730
ONIVA12G04740 ONIVA12G04750 ONIVA12G04780 ONIVA12G04910 ONIVA12G04940 ONIVA12G04950 ONIVA12G05010 ONIVA12G05100 ONIVA12G05160 ONIVA12G05190 ONIVA12G05200 ONIVA12G05220 ONIVA12G05270 ONIVA12G05280 ONIVA12G05290 ONIVA12G05310 ONIVA12G05320 ONIVA12G05380 ONIVA12G05390 ONIVA12G05400 ONIVA12G05420 ONIVA12G05470 ONIVA12G05560 ONIVA12G05610 ONIVA12G05640
ONIVA12G05680 ONIVA12G05730 ONIVA12G05820 ONIVA12G05830 ONIVA12G05870 ONIVA12G05940 ONIVA12G05950 ONIVA12G05960 ONIVA12G05970 ONIVA12G06010 ONIVA12G06020 ONIVA12G06030 ONIVA12G06040 ONIVA12G06070 ONIVA12G06090 ONIVA12G06170 ONIVA12G06180 ONIVA12G06270 ONIVA12G06310 ONIVA12G06420 ONIVA12G06450 ONIVA12G06460 ONIVA12G06470 ONIVA12G06480 ONIVA12G06500
ONIVA12G06520 ONIVA12G06580 ONIVA12G06590 ONIVA12G06610 ONIVA12G06650 ONIVA12G06690 ONIVA12G06700 ONIVA12G06710 ONIVA12G06740 ONIVA12G06770 ONIVA12G06810 ONIVA12G06820 ONIVA12G06850 ONIVA12G06880 ONIVA12G06900 ONIVA12G06920 ONIVA12G06940 ONIVA12G06960 ONIVA12G06990 ONIVA12G07010 ONIVA12G07020 ONIVA12G07070 ONIVA12G07100 ONIVA12G07180 ONIVA12G07190
ONIVA12G07200 ONIVA12G07210 ONIVA12G07250 ONIVA12G07270 ONIVA12G07290 ONIVA12G07310 ONIVA12G07380 ONIVA12G07500 ONIVA12G07510 ONIVA12G07530 ONIVA12G07650 ONIVA12G07660 ONIVA12G07670 ONIVA12G07690 ONIVA12G07800 ONIVA12G07810 ONIVA12G07830 ONIVA12G07840 ONIVA12G07920 ONIVA12G07960 ONIVA12G07980 ONIVA12G08030 ONIVA12G08080 ONIVA12G08090 ONIVA12G08160
ONIVA12G08230 ONIVA12G08260 ONIVA12G08270 ONIVA12G08300 ONIVA12G08410 ONIVA12G08510 ONIVA12G08570 ONIVA12G08610 ONIVA12G08630 ONIVA12G08640 ONIVA12G08650 ONIVA12G08680 ONIVA12G08700 ONIVA12G08710 ONIVA12G08790 ONIVA12G08820 ONIVA12G08860 ONIVA12G08870 ONIVA12G08880 ONIVA12G08890 ONIVA12G08900 ONIVA12G08910 ONIVA12G08920 ONIVA12G08930 ONIVA12G08950
ONIVA12G08990 ONIVA12G09000 ONIVA12G09020 ONIVA12G09030 ONIVA12G09050 ONIVA12G09060 ONIVA12G09070 ONIVA12G09080 ONIVA12G09090 ONIVA12G09110 ONIVA12G09120 ONIVA12G09160 ONIVA12G09220 ONIVA12G09250 ONIVA12G09280 ONIVA12G09310 ONIVA12G09340 ONIVA12G09350 ONIVA12G09400 ONIVA12G09410 ONIVA12G09500 ONIVA12G09530 ONIVA12G09540 ONIVA12G09550 ONIVA12G09620
ONIVA12G09670 ONIVA12G09700 ONIVA12G09710 ONIVA12G09740 ONIVA12G09750 ONIVA12G09760 ONIVA12G09800 ONIVA12G09820 ONIVA12G09830 ONIVA12G09870 ONIVA12G09890 ONIVA12G09910 ONIVA12G09920 ONIVA12G09930 ONIVA12G09940 ONIVA12G09960 ONIVA12G10020 ONIVA12G10030 ONIVA12G10070 ONIVA12G10130 ONIVA12G10140 ONIVA12G10160 ONIVA12G10210 ONIVA12G10220 ONIVA12G10270
ONIVA12G10330 ONIVA12G10370 ONIVA12G10460 ONIVA12G10480 ONIVA12G10550 ONIVA12G10580 ONIVA12G10620 ONIVA12G10640 ONIVA12G10690 ONIVA12G10740 ONIVA12G10750 ONIVA12G10760 ONIVA12G10790 ONIVA12G10830 ONIVA12G10860 ONIVA12G10870 ONIVA12G10890 ONIVA12G10910 ONIVA12G10970 ONIVA12G11040 ONIVA12G11160 ONIVA12G11170 ONIVA12G11220 ONIVA12G11240 ONIVA12G11260
ONIVA12G11280 ONIVA12G11290 ONIVA12G11300 ONIVA12G11320 ONIVA12G11330 ONIVA12G11420 ONIVA12G11470 ONIVA12G11490 ONIVA12G11570 ONIVA12G11630 ONIVA12G11640 ONIVA12G11680 ONIVA12G11730 ONIVA12G11750 ONIVA12G11800 ONIVA12G11810 ONIVA12G11840 ONIVA12G11850 ONIVA12G11900 ONIVA12G11920 ONIVA12G11940 ONIVA12G11970 ONIVA12G11990 ONIVA12G12020 ONIVA12G12030
ONIVA12G12040 ONIVA12G12070 ONIVA12G12080 ONIVA12G12120 ONIVA12G12150 ONIVA12G12180 ONIVA12G12200 ONIVA12G12210 ONIVA12G12260 ONIVA12G12270 ONIVA12G12280 ONIVA12G12360 ONIVA12G12370 ONIVA12G12410 ONIVA12G12470 ONIVA12G12540 ONIVA12G12610 ONIVA12G12620 ONIVA12G12660 ONIVA12G12690 ONIVA12G12730 ONIVA12G12750 ONIVA12G12780 ONIVA12G12810 ONIVA12G12820
ONIVA12G12830 ONIVA12G12840 ONIVA12G12960 ONIVA12G12980 ONIVA12G12990 ONIVA12G13020 ONIVA12G13030 ONIVA12G13040 ONIVA12G13060 ONIVA12G13070 ONIVA12G13110 ONIVA12G13170 ONIVA12G13220 ONIVA12G13240 ONIVA12G13270 ONIVA12G13310 ONIVA12G13320 ONIVA12G13380 ONIVA12G13400 ONIVA12G13430 ONIVA12G13440 ONIVA12G13450 ONIVA12G13470 ONIVA12G13500 ONIVA12G13510
ONIVA12G13520 ONIVA12G13600 ONIVA12G13660 ONIVA12G13700 ONIVA12G13740 ONIVA12G13760 ONIVA12G13780 ONIVA12G13850 ONIVA12G13860 ONIVA12G13870 ONIVA12G13880 ONIVA12G13890 ONIVA12G13900 ONIVA12G13910 ONIVA12G13920 ONIVA12G13940 ONIVA12G13960 ONIVA12G13970 ONIVA12G14010 ONIVA12G14060 ONIVA12G14070 ONIVA12G14080 ONIVA12G14110 ONIVA12G14170 ONIVA12G14180
ONIVA12G14190 ONIVA12G14210 ONIVA12G14220 ONIVA12G14250 ONIVA12G14320 ONIVA12G14390 ONIVA12G14420 ONIVA12G14440 ONIVA12G14450 ONIVA12G14470 ONIVA12G14490 ONIVA12G14500 ONIVA12G14510 ONIVA12G14550 ONIVA12G14590 ONIVA12G14600 ONIVA12G14630 ONIVA12G14640 ONIVA12G14660 ONIVA12G14710 ONIVA12G14720 ONIVA12G14750 ONIVA12G14770 ONIVA12G14780 ONIVA12G14790
ONIVA12G14830 ONIVA12G14850 ONIVA12G14900 ONIVA12G14940 ONIVA12G14950 ONIVA12G14970 ONIVA12G14980 ONIVA12G15020 ONIVA12G15040 ONIVA12G15050 ONIVA12G15100 ONIVA12G15130 ONIVA12G15160 ONIVA12G15180 ONIVA12G15190 ONIVA12G15230 ONIVA12G15310 ONIVA12G15340 ONIVA12G15410 ONIVA12G15440 ONIVA12G15450 ONIVA12G15460 ONIVA12G15470 ONIVA12G15490 ONIVA12G15510
ONIVA12G15520 ONIVA12G15530 ONIVA12G15560 ONIVA12G15590 ONIVA12G15660 ONIVA12G15680 ONIVA12G15690 ONIVA12G15700 ONIVA12G15710 ONIVA12G15730 ONIVA12G15750 ONIVA12G15760 ONIVA12G15770 ONIVA12G15800 ONIVA12G15810 ONIVA12G15820 ONIVA12G15850 ONIVA12G15880 ONIVA12G15890 ONIVA12G15920 ONIVA12G15940 ONIVA12G15950 ONIVA12G16000 ONIVA12G16010 ONIVA12G16050
ONIVA12G16130 ONIVA12G16160 ONIVA12G16190 ONIVA12G16200 ONIVA12G16240 ONIVA12G16250 ONIVA12G16280 ONIVA12G16360 ONIVA12G16380 ONIVA12G16390 ONIVA12G16400 ONIVA12G16410 ONIVA12G16440 ONIVA12G16460 ONIVA12G16500 ONIVA12G16530 ONIVA12G16540 ONIVA12G16580 ONIVA12G16600 ONIVA12G16610 ONIVA12G16630 ONIVA12G16640 ONIVA12G16660 ONIVA12G16690 ONIVA12G16720
ONIVA12G16730 ONIVA12G16740 ONIVA12G16780 ONIVA12G16800 ONIVA12G16820 ONIVA12G16840 ONIVA12G16870 ONIVA12G16890 ONIVA12G16930 ONIVA12G16950 ONIVA12G16980 ONIVA12G17000 ONIVA12G17010 ONIVA12G17040 ONIVA12G17050 ONIVA12G17070 ONIVA12G17090 ONIVA12G17100 ONIVA12G17110 ONIVA12G17170 ONIVA12G17240 ONIVA12G17250 ONIVA12G17260 ONIVA12G17270 ONIVA12G17280
ONIVA12G17310 ONIVA12G17330 ONIVA12G17420 ONIVA12G17430 ONIVA12G17480 ONIVA12G17540 ONIVA12G17570 ONIVA12G17580 ONIVA12G17630 ONIVA12G17640 ONIVA12G17650 ONIVA12G17680 ONIVA12G17760 ONIVA12G17780 ONIVA12G17790 ONIVA12G17800 ONIVA12G17820 ONIVA12G17860 ONIVA12G17880 ONIVA12G17890 ONIVA12G17910 ONIVA12G17930 ONIVA12G17950 ONIVA12G17960 ONIVA12G17970
ONIVA12G17980 ONIVA12G17990 ONIVA12G18020 ONIVA12G18030 ONIVA12G18040 ONIVA12G18070 ONIVA12G18080 ONIVA12G18100 ONIVA12G18150 ONIVA12G18170 ONIVA12G18180 ONIVA12G18210 ONIVA12G18220 ONIVA12G18260 ONIVA12G18280 ONIVA12G18290 ONIVA12G18340 ONIVA12G18350 ONIVA12G18420 ONIVA12G18440 ONIVA12G18460 ONIVA12G18470 ONIVA12G18500 ONIVA12G18530 ONIVA12G18550
ONIVA12G18620 ONIVA12G18630 ONIVA12G18660 ONIVA12G18800 ONIVA12G18840 ONIVA12G18850 ONIVA12G18870 ONIVA12G18890 ONIVA12G18940 ONIVA12G18960 ONIVA12G18970 ONIVA12G18980
